AMP biosynthesis via de novo pathway in Gossypium mustelinum

Class: Purine metabolism. Proteins placed by automatic annotation (unreviewed entries).

Sub-pathway: AMP from IMP
Step 1 of 2: adenylosuccinate synthase (EC 6.3.4.4). Genes: PURA (E1A91_D01G246400v1, A0A5D2WAH7), PURA (E1A91_A01G228500v1, A0A5D3AJX1)
  IMP + L-aspartate + GTP = N(6)-(1,2-dicarboxyethyl)-AMP + GDP + phosphate + 2 H(+) [RHEA:15753]
Step 2 of 2: adenylosuccinate lyase (EC 4.3.2.2). Genes: E1A91_D04G076400v1 (A0A5D2VB56), E1A91_A05G376400v1 (A0A5D2ZH56)
  N(6)-(1,2-dicarboxyethyl)-AMP = fumarate + AMP [RHEA:16853]
  (2S)-2-[5-amino-1-(5-phospho-beta-D-ribosyl)imidazole-4-carboxamido]succinate = 5-amino-1-(5-phospho-beta-D-ribosyl)imidazole-4-carboxamide + fumarate [RHEA:23920]
